Pathway: Phosphotransferase system (PTS) - Parageobacillus caldoxylosilyticus
KEGG pathway pcal02060
Organism: Parageobacillus caldoxylosilyticus (Prokaryotes > Bacteria > Bacilli > Parageobacillus)
Derived from the reference map by orthology, which does not show that the pathway is active here.
Class: Environmental Information Processing > Membrane transport

The phosphoenolpyruvate (PEP)-dependent phosphotransferase system (PTS) is a major mechanism used by bacteria for uptake of carbohydrates, particularly hexoses, hexitols, and disaccharides, where the source of energy is from PEP. The PTS consists of two general components, enzyme I (EI) and histidine phosphocarrier protein (HPr), and of membrane-bound sugar specific permeases (enzymes II). Each enzyme II (EII) complex consists of one or two hydrophobic integral membrane domains (domains C and D) and two hydrophilic domains (domains A and B). EII complexes may exist as distinct proteins or as a single multidomain protein. The PTS catalyzes the uptake of carbohydrates and their conversion into their respective phosphoesters during transport. There are four successive phosphoryl transfers in the PTS. Initial autophosphorylation of EI, using PEP as a substrate, is followed by transfer of the phosphoryl group from EI to HPr. EIIA catalyzes the self-phosphoryl transfer from HPr after which the phosphoryl group is transferred to histidine or cysteine residues of EIIB. The sugar is transported through the membrane-bound EIIC and is phosphorylated by the appropriate sugar-specific EIIB.

[Interactions and regulation (reference wiring, genes placed by orthology)]
ptsI activates ptsH by phosphorylation.
ptsH activates crr_1/crr_2, ptsG_2, sacX/BV455_03506 [scrA], the complex of treB + crr_1/crr_2, the complex of licC_1/licC_2/gmuC + licB_1/licB_2/gmuB + licA/gmuA, mtlF/mtlA, hrsA, the complex of ulaA + ulaC + ulaB and ptsG_1 by phosphorylation.
crr_1/crr_2 is linked to D-Glucose 6-phosphate (relation type not given).
ptsG_1 is linked to D-Glucose 6-phosphate (relation type not given).
ptsG_2 is linked to N-Acetyl-D-glucosamine 6-phosphate (relation type not given).
crr_1/crr_2 is linked to Maltose 6'-phosphate/D-Glucose 6-phosphate (relation type not given).
sacX/BV455_03506 [scrA] is linked to Sucrose 6-phosphate (relation type not given).
crr_1/crr_2 is linked to Arbutin 6-phosphate/Salicin 6-phosphate/6-Phospho-beta-D-glucosyl-(1,4)-D-glucose (relation type not given).
crr_1/crr_2 is linked to N-Acetylmuramic acid 6-phosphate (relation type not given).
The complex of treB + crr_1/crr_2 is linked to alpha,alpha'-Trehalose 6-phosphate (relation type not given).
hrsA is linked to 2-O-(6-Phospho-alpha-mannosyl)-D-glycerate (relation type not given).
mtlF/mtlA is linked to D-Mannitol 1-phosphate (relation type not given).
The complex of ulaA + ulaC + ulaB is linked to L-Ascorbate 6-phosphate (relation type not given).
The complex of licC_1/licC_2/gmuC + licB_1/licB_2/gmuB + licA/gmuA is linked to N,N'-Diacetylchitobiose 6'-phosphate/6-Phospho-beta-D-glucosyl-(1,4)-D-glucose (relation type not given).
ptsH activates fruA by phosphorylation.
D-Glucose is linked to crr_1/crr_2 (relation type not given).
lacC is linked to beta-D-Fructose 1,6-bisphosphate (relation type not given).
N-Acetyl-D-glucosamine is linked to ptsG_2 (relation type not given).
Maltose/D-Glucose is linked to crr_1/crr_2 (relation type not given).
D-Glucose/D-Glucoside is linked to ptsG_1 (relation type not given).
Sucrose is linked to sacX/BV455_03506 [scrA] (relation type not given).
Arbutin/Salicin/Cellobiose is linked to crr_1/crr_2 (relation type not given).
alpha,alpha-Trehalose is linked to the complex of treB + crr_1/crr_2 (relation type not given).
N-Acetylmuramate is linked to crr_1/crr_2 (relation type not given).
Mannitol is linked to mtlF/mtlA (relation type not given).
2-O-(alpha-D-Mannosyl)-D-glycerate is linked to hrsA (relation type not given).
Ascorbate is linked to the complex of ulaA + ulaC + ulaB (relation type not given).
Cellobiose/Chitobiose is linked to the complex of licC_1/licC_2/gmuC + licB_1/licB_2/gmuB + licA/gmuA (relation type not given).

[Genes]
lacC (BV455_03668): Tagatose-6-phosphate kinase [K00882; EC 2.7.1.56]
malP (BV455_01412): PTS system maltose-specific EIICB component [K02750; EC 2.7.1.208, 2.7.1.-]
licA (BV455_00504): Lichenan-specific phosphotransferase enzyme IIA component [K02759; EC 2.7.1.196, 2.7.1.205]
gmuA (BV455_03648): Oligo-beta-mannoside-specific phosphotransferase enzyme IIA component [K02759; EC 2.7.1.196, 2.7.1.205]
licB_1 (BV455_00507): Lichenan-specific phosphotransferase enzyme IIB component [K02760; EC 2.7.1.196, 2.7.1.205]
licB_2 (BV455_00510): Lichenan-specific phosphotransferase enzyme IIB component [K02760; EC 2.7.1.196, 2.7.1.205]
gmuB (BV455_03647): Oligo-beta-mannoside-specific phosphotransferase enzyme IIB component [K02760; EC 2.7.1.196, 2.7.1.205]
licC_1 (BV455_00506): cellobiose PTS system EIIC component [K02761]
licC_2 (BV455_00508): cellobiose PTS system EIIC component [K02761]
gmuC (BV455_03649): cellobiose PTS system EIIC component [K02761]
fruA (BV455_03669): PTS system fructose-specific EIIABC component [K02770; EC 2.7.1.202]
crr_1 (BV455_01408): sugar PTS system EIIA component [K02777; EC 2.7.1.-]
crr_2 (BV455_01857): sugar PTS system EIIA component [K02777; EC 2.7.1.-]
ptsH (BV455_00856): phosphocarrier protein HPr [K02784]
mtlF (BV455_03556): Mannitol-specific phosphotransferase enzyme IIA component [K02798; EC 2.7.1.197]
mtlA (BV455_03554): PTS system mannitol-specific EIICBA component [K02800; EC 2.7.1.197]
ptsG_2 (BV455_03134): PTS system glucose-specific EIICB component [K02804; EC 2.7.1.193]
sacX (BV455_01859): Negative regulator of SacY activity [K02810; EC 2.7.1.211]
BV455_03506: PTS system EIIBC component [K02810; EC 2.7.1.211]
treB (BV455_03795): PTS system trehalose-specific EIIBC component [K02819; EC 2.7.1.201]
ulaC (BV455_00346): Ascorbate-specific phosphotransferase enzyme IIA component [K02821; EC 2.7.1.194]
ulaB (BV455_00345): Ascorbate-specific phosphotransferase enzyme IIB component [K02822; EC 2.7.1.194]
ulaA (BV455_00344): ascorbate PTS system EIIC component [K03475]
ptsI (BV455_00855): Phosphoenolpyruvate-protein phosphotransferase [K08483; EC 2.7.3.9]
hrsA (BV455_00337): Heat-responsive suppressor HrsA [K11200; EC 2.7.1.195]
ptsG_1 (BV455_00857): PTS system glucose-specific EIICBA component [K20118; EC 2.7.1.199]
